A KEGG organism pathway
Organism: Acropora muricata (staghorn coral) (Eukaryotes > Animals > other Eumetazoa > Cnidarians)
Projected from a reference pathway through KEGG orthologs, so not all of it need apply to this organism.
Only part of this genome's gene assignments is listed here.

[Reactions]
  Enzyme N6-(dihydrolipoyl)lysine <=> Enzyme N6-(lipoyl)lysine. Enzyme N6-(dihydrolipoyl)lysine + NAD+ <=> Enzyme N6-(lipoyl)lysine + NADH + H+ (R07618, EC 1.8.1.4). Catalysed by dihydrolipoyl dehydrogenase: 136918503.
  Oxaloacetate <=> (S)-Malate. (S)-Malate + NAD+ <=> Oxaloacetate + NADH + H+ (R00342, EC 1.1.1.37). Catalysed by malate dehydrogenase: 136911698.
  Phosphoenolpyruvate => Pyruvate. ATP + Pyruvate <=> ADP + Phosphoenolpyruvate (R00200, EC 2.7.1.40). Catalysed by pyruvate kinase: 136915161.
  Pyruvate => Oxaloacetate. ATP + Pyruvate + HCO3- <=> ADP + Orthophosphate + Oxaloacetate (R00344, EC 6.4.1.1). Catalysed by pyruvate carboxylase: 136909525.
  Phosphoenolpyruvate => Pyruvate. Nucleoside triphosphate + Pyruvate <=> NDP + Phosphoenolpyruvate (R02320, EC 2.7.1.40). Catalysed by pyruvate kinase: 136915161.
  (S)-Malate <=> Fumarate. (S)-Malate <=> Fumarate + H2O (R01082, EC 4.2.1.2). Catalysed by fumarate hydratase, class II: 136909397.
  Ethanol <=> Acetaldehyde. Ethanol + NADP+ <=> Acetaldehyde + NADPH + H+ (R00746, EC 1.1.1.2). Catalysed by alcohol dehydrogenase (NADP+): 136898328.
  Acetaldehyde <=> Acetate. Acetaldehyde + NAD+ + H2O <=> Acetate + NADH + H+ (R00710, EC 1.2.1.3). Catalysed by aldehyde dehydrogenase family 9 member A1: 136930866.
  (R)-Lactaldehyde <=> Methylglyoxal. (R)-Lactaldehyde + NAD+ <=> Methylglyoxal + NADH + H+ (R02527, EC 1.1.1.79). Catalysed by glyoxylate/hydroxypyruvate reductase: 136928017.

This pathway is Pyruvate metabolism - Acropora muricata (staghorn coral).
KEGG pathway amua00620
Class: Metabolism > Carbohydrate metabolism
